Alanine, aspartate and glutamate metabolism - Actibacterium sp. EMB200-NS6
KEGG pathway con00250
Organism: Actibacterium sp. EMB200-NS6 (Prokaryotes > Bacteria > Alphaproteobacteria > Actibacterium)
The steps and any description are KEGG's general ones. This genome's genes are matched to them by orthology.
Only part of this genome's gene assignments is listed here.
Class: Metabolism > Amino acid metabolism

Reactions:
- Succinate semialdehyde => Succinate. Succinate semialdehyde + NAD+ + H2O <=> Succinate + NADH + H+ (R00713, EC 1.2.1.16). Catalysed by succinate-semialdehyde dehydrogenase / glutarate-semialdehyde dehydrogenase: gabD (TQ29_14610), TQ29_18800, TQ29_18905.
- Succinate semialdehyde => Succinate. Succinate semialdehyde + NADP+ + H2O <=> Succinate + NADPH + H+ (R00714, EC 1.2.1.16, 1.2.1.79). Catalysed by succinate-semialdehyde dehydrogenase / glutarate-semialdehyde dehydrogenase: gabD, TQ29_18800, TQ29_18905.
- L-Glutamate <=> Ammonia + 2-Oxoglutarate. L-Glutamate + NAD+ + H2O <=> 2-Oxoglutarate + Ammonia + NADH + H+ (R00243, EC 1.4.1.3). Catalysed by glutamate dehydrogenase (NAD(P)+): TQ29_13470.
- L-Glutamate <=> Ammonia + 2-Oxoglutarate. L-Glutamate + NADP+ + H2O <=> 2-Oxoglutarate + Ammonia + NADPH + H+ (R00248, EC 1.4.1.13, 1.4.1.3). Catalysed by glutamate dehydrogenase (NAD(P)+): TQ29_13470; glutamate synthase (NADPH) large chain: TQ29_00635; glutamate synthase (NADPH) small chain: TQ29_00620.
- L-Glutamine + 2-Oxoglutarate => L-Glutamate. 2 L-Glutamate + NADP+ <=> L-Glutamine + 2-Oxoglutarate + NADPH + H+ (R00114, EC 1.4.1.13). Catalysed by glutamate synthase (NADPH) large chain: TQ29_00635; glutamate synthase (NADPH) small chain: TQ29_00620.
- L-Glutamate => L-Glutamine. ATP + L-Glutamate + Ammonia <=> ADP + Orthophosphate + L-Glutamine (R00253, EC 6.3.1.2). Catalysed by glutamine synthetase: glnA (TQ29_08015), TQ29_12090, TQ29_12100.
- L-Glutamine => Ammonia + L-Glutamate. L-Glutamine + H2O <=> L-Glutamate + Ammonia (R00256, EC 3.5.1.2, 6.3.5.5). Catalysed by glutaminase: TQ29_09110; carbamoyl-phosphate synthase large subunit: TQ29_03370; carbamoyl-phosphate synthase small subunit: TQ29_11770; phosphoribosylformylglycinamidine synthase subunit PurQ / glutaminase: TQ29_08920.
- L-Glutamine => Carbamoyl phosphate. 2 ATP + L-Glutamine + HCO3- + H2O <=> 2 ADP + Orthophosphate + L-Glutamate + Carbamoyl phosphate (R00575, EC 6.3.5.5). Catalysed by carbamoyl-phosphate synthase large subunit: TQ29_03370; carbamoyl-phosphate synthase small subunit: TQ29_11770.
- L-Glutamine => D-Glucosamine 6-phosphate. L-Glutamine + D-Fructose 6-phosphate <=> L-Glutamate + D-Glucosamine 6-phosphate (R00768, EC 2.6.1.16). Catalysed by glutamine---fructose-6-phosphate transaminase (isomerizing): TQ29_06275.
- L-Glutamine => 5-Phosphoribosylamine. 5-Phosphoribosylamine + Diphosphate + L-Glutamate <=> L-Glutamine + 5-Phospho-alpha-D-ribose 1-diphosphate + H2O (R01072, EC 2.4.2.14). Catalysed by amidophosphoribosyltransferase: TQ29_06515.
- Pyruvate => L-Alanine. L-Alanine + NAD+ + H2O <=> Pyruvate + Ammonia + NADH + H+ (R00396, EC 1.4.1.1). Catalysed by alanine dehydrogenase: TQ29_15075.
- L-Alanine => Pyruvate. L-Alanine + Glyoxylate <=> Pyruvate + Glycine (R00369, EC 2.6.1.44). Catalysed by alanine-glyoxylate transaminase / serine-glyoxylate transaminase / serine-pyruvate transaminase: TQ29_12160.
- L-Aspartate <=> Oxaloacetate. L-Aspartate + 2-Oxoglutarate <=> Oxaloacetate + L-Glutamate (R00355, EC 2.6.1.1). Catalysed by aspartate aminotransferase: TQ29_03945; aspartate aminotransferase: TQ29_01550.
- L-Aspartate => Oxaloacetate. L-Aspartate + H2O + Oxygen <=> Oxaloacetate + Ammonia + Hydrogen peroxide (R00357, EC 1.4.3.16). Catalysed by L-aspartate oxidase: TQ29_09080.
- L-Asparagine => L-Aspartate. L-Asparagine + H2O <=> L-Aspartate + Ammonia (R00485, EC 3.5.1.1). Catalysed by L-asparaginase: TQ29_11715.
- L-Aspartate <=> L-Asparagine. ATP + L-Aspartate + L-Glutamine + H2O <=> AMP + Diphosphate + L-Asparagine + L-Glutamate (R00578, EC 6.3.5.4). Catalysed by asparagine synthase (glutamine-hydrolysing): TQ29_10365.
- L-Aspartate => N6-(1,2-Dicarboxyethyl)-AMP. GTP + IMP + L-Aspartate <=> GDP + Orthophosphate + N6-(1,2-Dicarboxyethyl)-AMP (R01135, EC 6.3.4.4). Catalysed by adenylosuccinate synthase: TQ29_12035.
- N6-(1,2-Dicarboxyethyl)-AMP => Fumarate. N6-(1,2-Dicarboxyethyl)-AMP <=> Fumarate + AMP (R01083, EC 4.3.2.2). Catalysed by adenylosuccinate lyase: TQ29_07975.
- L-Aspartate => N-Carbamoyl-L-aspartate. Carbamoyl phosphate + L-Aspartate <=> Orthophosphate + N-Carbamoyl-L-aspartate (R01397, EC 2.1.3.2). Catalysed by aspartate carbamoyltransferase catalytic subunit: pyrB (TQ29_15355).
- L-Aspartate => N-(L-Arginino)succinate. ATP + L-Citrulline + L-Aspartate <=> AMP + Diphosphate + N-(L-Arginino)succinate (R01954, EC 6.3.4.5). Catalysed by argininosuccinate synthase: TQ29_00270.
- N-(L-Arginino)succinate => Fumarate. N-(L-Arginino)succinate <=> Fumarate + L-Arginine (R01086, EC 4.3.2.1). Catalysed by argininosuccinate lyase: TQ29_15205.
